# Glycerophospholipid metabolism - Tachysurus vachellii
KEGG pathway tvc00564
Organism: Tachysurus vachellii (Eukaryotes > Animals > Fishes > Siluriformes)
Genes are placed on KEGG's reference pathway by orthology. The organism may not use every step.
Class: Metabolism > Lipid metabolism

Phosphatidylcholine (PC) biosynthesis, choline => PC (module M00090, complete in this genome)
1. Choline => Choline phosphate. ATP + Choline <=> ADP + Choline phosphate (R01021, EC 2.7.1.32). Catalysed by choline/ethanolamine kinase: chka (132851201), chkb (132851391).
2. Choline phosphate => CDP-choline. CTP + Choline phosphate <=> Diphosphate + CDP-choline (R01890, EC 2.7.7.15). Catalysed by choline-phosphate cytidylyltransferase: pcyt1ba (132840572), pcyt1aa (132848192), pcyt1ab (132851005), pcyt1bb (132859892).
3. CDP-choline => Phosphatidylcholine. CDP-choline + 1,2-Diacyl-sn-glycerol <=> CMP + Phosphatidylcholine (R01321, EC 2.7.8.2). Catalysed by diacylglycerol cholinephosphotransferase: chpt1 (132856726); choline/ethanolamine phosphotransferase: 132838335, cept1a (132853792).

Phosphatidylcholine (PC) biosynthesis, PE => PC (module M00091, complete in this genome)
1. Phosphatidylethanolamine => Phosphatidyl-N-methylethanolamine. S-Adenosyl-L-methionine + Phosphatidylethanolamine <=> S-Adenosyl-L-homocysteine + Phosphatidyl-N-methylethanolamine (R02056, EC 2.1.1.17). Catalysed by phosphatidylethanolamine/phosphatidyl-N-methylethanolamine N-methyltransferase: pemt (132841504).
2. Phosphatidyl-N-methylethanolamine => Phosphatidyl-N-dimethylethanolamine. S-Adenosyl-L-methionine + Phosphatidyl-N-methylethanolamine <=> S-Adenosyl-L-homocysteine + Phosphatidyl-N-dimethylethanolamine (R03424, EC 2.1.1.71). Catalysed by phosphatidylethanolamine/phosphatidyl-N-methylethanolamine N-methyltransferase: pemt.
3. Phosphatidyl-N-dimethylethanolamine => Phosphatidylcholine. S-Adenosyl-L-methionine + Phosphatidyl-N-dimethylethanolamine <=> S-Adenosyl-L-homocysteine + Phosphatidylcholine (R01320, EC 2.1.1.71). Catalysed by phosphatidylethanolamine/phosphatidyl-N-methylethanolamine N-methyltransferase: pemt.

Phosphatidylethanolamine (PE) biosynthesis, ethanolamine => PE (module M00092, complete in this genome)
1. Ethanolamine => Ethanolamine phosphate. ATP + Ethanolamine <=> ADP + Ethanolamine phosphate (R01468, EC 2.7.1.82). Catalysed by ethanolamine kinase: etnk2 (132838213), zgc:113516 (132856263), etnk1 (132858707); choline/ethanolamine kinase: chka, chkb.
2. Ethanolamine phosphate => CDP-ethanolamine. CTP + Ethanolamine phosphate <=> Diphosphate + CDP-ethanolamine (R02038, EC 2.7.7.14). Catalysed by ethanolamine-phosphate cytidylyltransferase: pcyt2 (132838840), 132860844.
3. CDP-ethanolamine => Phosphatidylethanolamine. CDP-ethanolamine + 1,2-Diacyl-sn-glycerol <=> CMP + Phosphatidylethanolamine (R02057, EC 2.7.8.1). Catalysed by ethanolaminephosphotransferase: selenoi (132862381); choline/ethanolamine phosphotransferase: 132838335, cept1a.

Phosphatidylethanolamine (PE) biosynthesis, PA => PS => PE (module M00093, partly present)
1. Phosphatidate => CDP-diacylglycerol. CTP + Phosphatidate <=> Diphosphate + CDP-diacylglycerol (R01799, EC 2.7.7.41). Catalysed by phosphatidate cytidylyltransferase: cds1 (132854611), cds2 (132854670).
2. CDP-diacylglycerol => Phosphatidylserine. Reaction R01800. No gene is listed for this step.
3. Phosphatidylserine => Phosphatidylethanolamine. Phosphatidylserine <=> Phosphatidylethanolamine + CO2 (R02055, EC 4.1.1.65). Catalysed by phosphatidylserine decarboxylase: pisd (132840775).

Further reactions
- Choline => Acetylcholine. Acetyl-CoA + Choline <=> CoA + Acetylcholine (R01023, EC 2.3.1.6). Catalysed by choline O-acetyltransferase: chata (132846698), 132858840.
- Acetylcholine => Choline. Acetylcholine + H2O <=> Choline + Acetate (R01026, EC 3.1.1.7). Catalysed by acetylcholinesterase: ache (132848613).
- Choline phosphate => Choline. Choline phosphate + H2O <=> Choline + Orthophosphate (R06871, EC 3.1.3.75). Catalysed by phosphoethanolamine/phosphocholine phosphatase: 132840663, phospho1 (132861158).
- Phosphatidylcholine => Phosphatidate. Phosphatidylcholine + H2O <=> Phosphatidate + Choline (R01310, EC 3.1.4.4). Catalysed by phospholipase D1/2: pld1b (132840050), pld2 (132841161), si:ch211-168k14.2 (132850619), pld1a (132857731); phospholipase D3/4: pld3 (132851044), 132852760.
- Phosphatidate => 1,2-Diacyl-sn-glycerol. Phosphatidate + H2O <=> 1,2-Diacyl-sn-glycerol + Orthophosphate (R02239, EC 3.1.3.4). Catalysed by phospholipid phosphatase: plpp3 (132843383), plpp2a (132845977), 132849085, plpp1b (132853936), plpp1a (132863591), ppap2d (132864092); phosphatidate phosphatase LPIN: zgc:123305 (132844510), lpin2 (132848416), 132848462, lpin1a (132852856), lpin1b (132854334); diacylglycerol diphosphate phosphatase / phosphatidate phosphatase: plpp4 (132847029), plpp5 (132863487).
- 1,2-Diacyl-sn-glycerol => Phosphatidate. ATP + 1,2-Diacyl-sn-glycerol <=> ADP + Phosphatidate (R02240, EC 2.7.1.107). Catalysed by diacylglycerol kinase (ATP): dgkza (132838684), dgke (132845043), si:dkey-172j4.3 (132848805), dgkh (132850178), dgkg (132850194), dgkzb (132857150), 132858074, dgki (132859126), 132861384, dgkaa (132861953).
- Phosphatidylcholine => 1-Acyl-sn-glycero-3-phosphocholine. Phosphatidylcholine + H2O <=> 1-Acyl-sn-glycero-3-phosphocholine + Fatty acid (R01315, EC 3.1.1.4). Catalysed by secretory phospholipase A2: pla2g10 (132837446), 132839705, pla2g12b (132846984), pla2g12a (132847722), pla2g1b (132853373), 132855183, proca1 (132858156), pla2g3 (132862888), 132863152; phospholipase B1, membrane-associated: si:dkey-177p2.18 (132842262), 132843263, plb1 (132852228), 132852710; cytosolic phospholipase A2: pla2g4ab (132843521), 132852018, 132852019, pla2g4aa (132858325); calcium-independent phospholipase A2: pla2g6 (132838682); HRAS-like suppressor 3: 132856181.
- 1-Acyl-sn-glycero-3-phosphocholine => Phosphatidylcholine. Acyl-CoA + 1-Acyl-sn-glycero-3-phosphocholine <=> CoA + Phosphatidylcholine (R01318, EC 2.3.1.23). Catalysed by lysophosphatidylcholine acyltransferase / lyso-PAF acetyltransferase: lpcat2 (132838990), lpcat1 (132842195), 132846344; lysophospholipid acyltransferase: lpcat4 (132841773); lysophospholipid acyltransferase 5: lpcat3 (132846099).
- Phosphatidylcholine => 2-Acyl-sn-glycero-3-phosphocholine. Phosphatidylcholine + H2O <=> 2-Acyl-sn-glycero-3-phosphocholine + Fatty acid (R01316, EC 3.1.1.32). Catalysed by HRAS-like suppressor 3: 132856181.
- Phosphatidylcholine => 1-Acyl-sn-glycero-3-phosphocholine. Phosphatidylcholine + Sterol <=> 1-Acyl-sn-glycero-3-phosphocholine + Steryl ester (R02114, EC 2.3.1.43). Catalysed by lecithin-cholesterol acyltransferase: lcat (132856242).
- 1-Acyl-sn-glycero-3-phosphocholine => sn-Glycero-3-phosphocholine. 1-Acyl-sn-glycero-3-phosphocholine + H2O <=> sn-Glycero-3-phosphocholine + Fatty acid (R02746, EC 3.1.1.5). Catalysed by lysophospholipase I: lypla1 (132847931); lysophospholipase III: pla2g15 (132855882); phospholipase B1, membrane-associated: si:dkey-177p2.18, 132843263, plb1, 132852710; lysophospholipid hydrolase: pnpla6 (132839160), pnpla7b (132854534), pnpla7a (132859577).
- sn-Glycero-3-phosphocholine => sn-Glycerol 3-phosphate + Choline. sn-Glycero-3-phosphocholine + H2O <=> Choline + sn-Glycerol 3-phosphate (R01030, EC 3.1.4.2). Catalysed by glycerophosphocholine phosphodiesterase GPCPD1: gpcpd1 (132843289); glycerophosphocholine phosphodiesterase: gdpd5b (132858448).
- sn-Glycerol 3-phosphate <=> Glycerone phosphate. sn-Glycerol 3-phosphate + NAD+ <=> Glycerone phosphate + NADH + H+ (R00842, EC 1.1.1.8). Catalysed by glycerol-3-phosphate dehydrogenase (NAD+): gpd1b (132838183), gpd1l (132845696), gpd1a (132854084), gpd1c (132856752).
- Glycerone phosphate => Acylglycerone phosphate. Acyl-CoA + Glycerone phosphate <=> CoA + Acylglycerone phosphate (R01013, EC 2.3.1.42). Catalysed by glyceronephosphate O-acyltransferase: gnpat2 (132854335), gnpat (132855047).
- 1-Acyl-sn-glycerol 3-phosphate => Phosphatidate. Phosphatidate + CoA <=> 1-Acyl-sn-glycerol 3-phosphate + Acyl-CoA (R02241, EC 2.3.1.51). Catalysed by lysophosphatidate acyltransferase: agpat2 (132859689); lysocardiolipin and lysophospholipid acyltransferase: lclat1 (132846915); lysophospholipid acyltransferase 1/2: mboat2b (132843226), mboat1 (132846303), mboat2a (132852681); lysophosphatidic acid acyltransferase / lysophosphatidylinositol acyltransferase: agpat3 (132839205), agpat4 (132841856); lysophosphatidiate acyltransferase: agpat5 (132846998).
- sn-Glycerol 3-phosphate <=> Glycerone phosphate. sn-Glycerol 3-phosphate + FAD <=> Glycerone phosphate + FADH2 (R00848, EC 1.1.5.3). Catalysed by glycerol-3-phosphate dehydrogenase: gpd2 (132844999).
- sn-Glycerol 3-phosphate => 1-Acyl-sn-glycerol 3-phosphate. sn-Glycerol 3-phosphate + Acyl-CoA <=> 1-Acyl-sn-glycerol 3-phosphate + CoA (R00851, EC 2.3.1.15). Catalysed by glycerol-3-phosphate O-acyltransferase 1/2: gpam (132837945), gpat2 (132854226); glycerol-3-phosphate O-acyltransferase 3/4: 132853865, agpat9l (132854363), gpat3 (132860219), gpat4 (132863395).
- CDP-glycerol => sn-Glycerol 3-phosphate. CDP-glycerol + H2O <=> CMP + sn-Glycerol 3-phosphate (R00855, EC 3.6.1.16). Catalysed by manganese-dependent ADP-ribose/CDP-alcohol diphosphatase: adprm (132840043).
- Phosphatidylcholine => Phosphatidylserine. Phosphatidylcholine + L-Serine <=> Phosphatidylserine + Choline (R07377). Catalysed by phosphatidylserine synthase 1: ptdss1a (132840285), ptdss1b (132863914).
- Phosphatidylserine => 2-Acyl-sn-glycero-3-phosphoserine. Phosphatidylserine + H2O <=> 2-Acyl-sn-glycero-3-phosphoserine + Fatty acid (R04034, EC 3.1.1.111, 3.1.1.32). Catalysed by phosphatidylserine sn-1 acylhydrolase: pla1a (132850053); HRAS-like suppressor 3: 132856181.
- 2-Acyl-sn-glycero-3-phosphocholine => sn-Glycero-3-phosphocholine. 2-Acyl-sn-glycero-3-phosphocholine + H2O <=> sn-Glycero-3-phosphocholine + Fatty acid (R02747, EC 3.1.1.5). Catalysed by lysophospholipase II: lypla2 (132863982); phospholipase B1, membrane-associated: si:dkey-177p2.18, 132843263, plb1, 132852710; lysophospholipid hydrolase: pnpla6, pnpla7b, pnpla7a.
- Phosphatidylethanolamine => Phosphatidate. Phosphatidylethanolamine + H2O <=> Ethanolamine + Phosphatidate (R02051, EC 3.1.4.4). Catalysed by phospholipase D1/2: pld1b, pld2, si:ch211-168k14.2, pld1a; phospholipase D3/4: pld3, 132852760.
- Phosphatidylethanolamine => Ethanolamine phosphate + 1,2-Diacyl-sn-glycerol. Phosphatidylethanolamine + H2O <=> 1,2-Diacyl-sn-glycerol + Ethanolamine phosphate (R02052, EC 3.1.4.62). Catalysed by sphingomyelin synthase / ceramide phosphoethanolamine synthase / phosphatidylethanolamine phospholipase C: sgms1b (132841593), sgms2a (132846740), sgms1a (132851942).
- Ethanolamine phosphate => Acetaldehyde. Ethanolamine phosphate + H2O <=> Acetaldehyde + Ammonia + Orthophosphate (R00748, EC 4.2.3.2). Catalysed by ethanolamine-phosphate phospho-lyase: etnppl (132848552).
- Ethanolamine phosphate => N-Methylethanolamine phosphate. S-Adenosyl-L-methionine + Ethanolamine phosphate <=> S-Adenosyl-L-homocysteine + N-Methylethanolamine phosphate (R02037, EC 2.1.1.103). Catalysed by phosphoethanolamine N-methyltransferase: pmt (132856766).
- N-Methylethanolamine phosphate => Phosphodimethylethanolamine. S-Adenosyl-L-methionine + N-Methylethanolamine phosphate <=> S-Adenosyl-L-homocysteine + Phosphodimethylethanolamine (R06868, EC 2.1.1.103). Catalysed by phosphoethanolamine N-methyltransferase: pmt.
- Phosphodimethylethanolamine => Choline phosphate. S-Adenosyl-L-methionine + Phosphodimethylethanolamine <=> S-Adenosyl-L-homocysteine + Choline phosphate (R06869, EC 2.1.1.103). Catalysed by phosphoethanolamine N-methyltransferase: pmt.
- Ethanolamine phosphate => Ethanolamine. Ethanolamine phosphate + H2O <=> Ethanolamine + Orthophosphate (R06870, EC 3.1.3.75). Catalysed by phosphoethanolamine/phosphocholine phosphatase: 132840663, phospho1.
- Phosphatidylethanolamine => 1-Acyl-sn-glycero-3-phosphoethanolamine. Phosphatidylethanolamine + H2O <=> 1-Acyl-sn-glycero-3-phosphoethanolamine + Fatty acid (R02053, EC 3.1.1.4). Catalysed by secretory phospholipase A2: pla2g10, 132839705, pla2g12b, pla2g12a, pla2g1b, 132855183, proca1, pla2g3, 132863152; phospholipase B1, membrane-associated: si:dkey-177p2.18, 132843263, plb1, 132852710; cytosolic phospholipase A2: pla2g4ab, 132852018, 132852019, pla2g4aa; calcium-independent phospholipase A2: pla2g6; HRAS-like suppressor 3: 132856181.
- 1-Acyl-sn-glycero-3-phosphoethanolamine => sn-Glycero-3-phosphoethanolamine. 1-Acyl-sn-glycero-3-phosphoethanolamine + H2O <=> Fatty acid + sn-Glycero-3-phosphoethanolamine (R03416, EC 3.1.1.5). Catalysed by lysophospholipase I: lypla1; phospholipase B1, membrane-associated: si:dkey-177p2.18, 132843263, plb1, 132852710; lysophospholipid hydrolase: pnpla6, pnpla7b, pnpla7a.
- sn-Glycero-3-phosphoethanolamine => Ethanolamine + sn-Glycerol 3-phosphate. sn-Glycero-3-phosphoethanolamine + H2O <=> Ethanolamine + sn-Glycerol 3-phosphate (R01470, EC 3.1.4.2). Catalysed by glycerophosphocholine phosphodiesterase GPCPD1: gpcpd1; glycerophosphocholine phosphodiesterase: gdpd5b.
- 1-Acyl-sn-glycero-3-phosphoethanolamine => Phosphatidylethanolamine. Phosphatidylethanolamine + CoA <=> 1-Acyl-sn-glycero-3-phosphoethanolamine + Acyl-CoA (R04480, EC 2.3.1.23). Catalysed by lysophospholipid acyltransferase: lpcat4; lysophospholipid acyltransferase 5: lpcat3; lysophospholipid acyltransferase 1/2: mboat2b, mboat1, mboat2a.
- Phosphatidylethanolamine => 2-Acyl-sn-glycero-3-phosphoethanolamine. Phosphatidylethanolamine + H2O <=> 2-Acyl-sn-glycero-3-phosphoethanolamine + Fatty acid (R02054, EC 3.1.1.32). Catalysed by HRAS-like suppressor 3: 132856181.
- 2-Acyl-sn-glycero-3-phosphoethanolamine => sn-Glycero-3-phosphoethanolamine. 2-Acyl-sn-glycero-3-phosphoethanolamine + H2O <=> Fatty acid + sn-Glycero-3-phosphoethanolamine (R03417, EC 3.1.1.5). Catalysed by lysophospholipase II: lypla2; phospholipase B1, membrane-associated: si:dkey-177p2.18, 132843263, plb1, 132852710; lysophospholipid hydrolase: pnpla6, pnpla7b, pnpla7a.
- Phosphatidylethanolamine => Phosphatidylserine. Phosphatidylethanolamine + L-Serine <=> Phosphatidylserine + Ethanolamine (R07376, EC 2.7.8.29). Catalysed by phosphatidylserine synthase 2: ptdss2 (132856958).
- CDP-diacylglycerol => Phosphatidylglycerophosphate. CDP-diacylglycerol + sn-Glycerol 3-phosphate <=> CMP + Phosphatidylglycerophosphate (R01801, EC 2.7.8.5). Catalysed by CDP-diacylglycerol---glycerol-3-phosphate 3-phosphatidyltransferase: 132837656.
- CDP-diacylglycerol + Phosphatidylglycerol => Cardiolipin. Phosphatidylglycerol + CDP-diacylglycerol <=> Cardiolipin + CMP (R02030, EC 2.7.8.41). Catalysed by cardiolipin synthase (CMP-forming): crls1 (132852746).
- Monolysocardiolipin => Cardiolipin. Acyl-CoA + Monolysocardiolipin <=> CoA + Cardiolipin (R09037, EC 2.3.1.-). Catalysed by monolysocardiolipin acyltransferase: tafazzin (132862575); lysocardiolipin and lysophospholipid acyltransferase: lclat1.
- CDP-diacylglycerol => 1-Phosphatidyl-D-myo-inositol. CDP-diacylglycerol + myo-Inositol <=> CMP + 1-Phosphatidyl-D-myo-inositol (R01802, EC 2.7.8.11). Catalysed by CDP-diacylglycerol--inositol 3-phosphatidyltransferase: cdipt (132861439).
- 1-Acylglycerophosphoinositol => 1-Phosphatidyl-D-myo-inositol. Acyl-CoA + 1-Acylglycerophosphoinositol <=> CoA + 1-Phosphatidyl-D-myo-inositol (R09034, EC 2.3.1.-). Catalysed by lysocardiolipin and lysophospholipid acyltransferase: lclat1; lysophospholipid acyltransferase 7: mboat7 (132846395); lysophosphatidic acid acyltransferase / lysophosphatidylinositol acyltransferase: agpat3, agpat4.
- 1-Acyl-sn-glycero-3-phosphoserine => Phosphatidylserine. Acyl-CoA + 1-Acyl-sn-glycero-3-phosphoserine <=> CoA + Phosphatidylserine (R09035, EC 2.3.1.-). Catalysed by lysophospholipid acyltransferase: lpcat4; lysophospholipid acyltransferase 5: lpcat3; lysophospholipid acyltransferase 1/2: mboat2b, mboat1, mboat2a.
- 1-Acyl-sn-glycero-3-phosphoglycerol => Phosphatidylglycerol. Acyl-CoA + 1-Acyl-sn-glycero-3-phosphoglycerol <=> CoA + Phosphatidylglycerol (R09036, EC 2.3.1.-). Catalysed by lysophosphatidylcholine acyltransferase / lyso-PAF acetyltransferase: lpcat2, lpcat1, 132846344; lysophospholipid acyltransferase: lpcat4; lysocardiolipin and lysophospholipid acyltransferase: lclat1; lysophosphatidylglycerol acyltransferase 1: lpgat1 (132843180).

Modules complete in this genome
- Phosphatidylcholine (PC) biosynthesis, choline => PC (M00090)
- Phosphatidylcholine (PC) biosynthesis, PE => PC (M00091)
- Phosphatidylethanolamine (PE) biosynthesis, ethanolamine => PE (M00092)
